Organism: Hermanssonia centrifuga. Proteins placed by automatic annotation (unreviewed entries).

Sub-pathway: lanosterol from farnesyl diphosphate
Step 1 of 3: squalene synthase (EC 2.5.1.21). Genes: PHLCEN_2v13092 (A0A2R6NF81)
  2 (2E,6E)-farnesyl diphosphate + NADPH + H(+) = squalene + 2 diphosphate + NADP(+) [RHEA:32295]
  2 (2E,6E)-farnesyl diphosphate + NADH + H(+) = squalene + 2 diphosphate + NAD(+) [RHEA:32299]
Step 2 of 3: squalene monooxygenase (EC 1.14.14.17). Genes: PHLCEN_2v4373 (A0A2R6PVI0), EW026_g4098 (A0A4S4KMT5)
  squalene + reduced [NADPH--hemoprotein reductase] + O2 = (S)-2,3-epoxysqualene + oxidized [NADPH--hemoprotein reductase] + H2O + H(+) [RHEA:25282]

Not placed at a step:
Other members. Genes: EW026_g2604 (A0A4S4KMQ6)

Pathway: lanosterol biosynthesis (terpene metabolism) in Hermanssonia centrifuga.
